Heme O biosynthesis in Acidiplasma cupricumulans

Class: Porphyrin-containing compound metabolism. Proteins placed by automatic annotation (unreviewed entries).

Sub-pathway: heme O from protoheme
Step 1 of 1: heme o synthase (EC 2.5.1.141). Genes: ctaB (AOG55_00070, A0A0Q0RR12), AOG55_08910 (A0A0Q0VN38)
  heme b + (2E,6E)-farnesyl diphosphate + H2O = Fe(II)-heme o + diphosphate [RHEA:28070]
